acetaldehyde biosynthesis I

Organism: Daucus carota subsp. Sativus
Source: CarrotCyc enzyme list, placed on PMN pathways by enzyme name (computationally predicted pathway/genome database)

Reaction steps:
1. ethanol + NAD+ <=> acetaldehyde + NADH + H+ (EC 1.1.1.1; ALCOHOL-DEHYDROG-RXN)
   enzyme: alcohol dehydrogenase, encoded by DCAR_023241, DCAR_006564, DCAR_006539, DCAR_014409, DCAR_014410, DCAR_000552, DCAR_009386, DCAR_009387, DCAR_020426

Genes (9): DCAR_023241, DCAR_006564, DCAR_006539, DCAR_014409, DCAR_014410, DCAR_000552, DCAR_009386, DCAR_009387, DCAR_020426

Identifier: PWY-6333
Synonyms: anoxic acetaldehyde biosynthesis; flooding related acetaldehyde biosynthesis
Pathway class: Acetaldehyde Biosynthesis
Linked pathways: pyruvate -> glycolysis I (from glucose 6-phosphate)
Evidence in the reference record: experimental
References: PMID 12857811

Summary (from the reference record of this pathway):
Acetaldehyde is one of the products that are released by plants into the atmosphere. This compound is reactive and of immense interest to atmospheric chemists, who are not able to account for large amounts of biogenic acetaldehyde [PMID 19538397]. This pathway describes the biosynthesis of acetaldehyde under flooding conditions. Under these conditions acetaldehyde is primarily emmited from the roots. One source of acetaldehyde is ethanol, which is produced under anoxic conditions. The ethanol is reduced to acetaldehyde by alcohol dehydrogenase enzymes. Another source for acetaldehyde is pyruvate. The roots use glycosis as the main source of ATP under flooding, resulting in pyruvate formation. The pyruvate is decarboxylated by the pyruvate decarboxylase (PDC) to form acetaldehyde. Pyruvic decarboxylase (PDC) is essential for the survival of plants under anaerobic conditions [PMID 8806407]. Sequence comparison of cis-regulating signals of acetaldehyde dehydrogenase (adh) from different species such as Nicotiana tabacum, Pisum sativum and Zea mays showed that a short stretch of the promoter region may be involved in the anaerobic regulation of plant adh genes [PMID 3309331].
